# Cysteine and methionine metabolism - Cellulomonas flavigena
KEGG pathway cfl00270
Organism: Cellulomonas flavigena (Prokaryotes > Bacteria > Actinomycetota > Cellulomonas)
Genes are placed on KEGG's reference pathway by orthology. The organism may not use every step.
Class: Metabolism > Amino acid metabolism

Cysteine and methionine are sulfur-containing amino acids. Cysteine is synthesized from serine through different pathways in different organism groups. In bacteria and plants, cysteine is converted from serine (via acetylserine) by transfer of hydrogen sulfide. In animals, methionine-derived homocysteine is used as sulfur source and its condensation product with serine (cystathionine) is converted to cysteine. Cysteine is metabolized to pyruvate in multiple routes. Methionine is an essential amino acid, which animals cannot synthesize. In bacteria and plants, methionine is synthesized from aspartate. S-Adenosylmethionine (SAM), synthesized from methionine and ATP, is a methyl group donor in many important transfer reactions including DNA methylation for regulation of gene expression. SAM may also be used to regenerate methionine in the methionine salvage pathway.

[Methionine biosynthesis, aspartate => homoserine => methionine (module M00017, complete in this genome)]
(1) L-Aspartate => 4-Phospho-L-aspartate. ATP + L-Aspartate <=> ADP + 4-Phospho-L-aspartate (R00480, EC 2.7.2.4). Catalysed by aspartate kinase: Cfla_3119.
(2) 4-Phospho-L-aspartate => L-Aspartate 4-semialdehyde. L-Aspartate 4-semialdehyde + Orthophosphate + NADP+ <=> 4-Phospho-L-aspartate + NADPH + H+ (R02291, EC 1.2.1.11). Catalysed by aspartate-semialdehyde dehydrogenase: Cfla_3118.
(3) L-Aspartate 4-semialdehyde <=> L-Homoserine. L-Homoserine + NAD+ <=> L-Aspartate 4-semialdehyde + NADH + H+ (R01773, EC 1.1.1.3). Catalysed by homoserine dehydrogenase: Cfla_1055. Alternatively: L-Homoserine + NADP+ <=> L-Aspartate 4-semialdehyde + NADPH + H+ (R01775, EC 1.1.1.3). Catalysed by homoserine dehydrogenase: Cfla_1055.
(4) L-Homoserine <=> O-Succinyl-L-homoserine. Succinyl-CoA + L-Homoserine <=> CoA + O-Succinyl-L-homoserine (R01777, EC 2.3.1.46). Catalysed by homoserine O-acetyltransferase/O-succinyltransferase: Cfla_0609.
(5) O-Succinyl-L-homoserine => L-Cystathionine. O-Succinyl-L-homoserine + L-Cysteine <=> L-Cystathionine + Succinate (R03260, EC 2.5.1.48). Catalysed by cystathionine gamma-synthase: Cfla_2311, Cfla_0937.
(6) From the product of step 3: L-Homoserine => O-Phospho-L-homoserine. ATP + L-Homoserine <=> ADP + O-Phospho-L-homoserine (R01771, EC 2.7.1.39). Catalysed by homoserine kinase: Cfla_1057.
(7) O-Phospho-L-homoserine => L-Cystathionine. Reaction R13363. No gene is listed for this step.
(8) L-Cystathionine => L-Homocysteine. L-Cystathionine + H2O <=> L-Homocysteine + Ammonia + Pyruvate (R01286, EC 4.4.1.13). Catalysed by cysteine-S-conjugate beta-lyase: Cfla_0099.
(9) L-Homocysteine => L-Methionine. 5-Methyltetrahydropteroyltri-L-glutamate + L-Homocysteine <=> Tetrahydropteroyltri-L-glutamate + L-Methionine (R04405, EC 2.1.1.14). Catalysed by 5-methyltetrahydropteroyltriglutamate--homocysteine methyltransferase: Cfla_0105.

[Cysteine biosynthesis, serine => cysteine (module M00021, complete in this genome)]
(1) L-Serine <=> O-Acetyl-L-serine. L-Serine + Acetyl-CoA <=> O-Acetyl-L-serine + CoA (R00586, EC 2.3.1.30). Catalysed by serine O-acetyltransferase: Cfla_1389.
(2) O-Acetyl-L-serine + Hydrogen sulfide => L-Cysteine. O-Acetyl-L-serine + Hydrogen sulfide <=> L-Cysteine + Acetate (R00897, EC 2.5.1.47). Catalysed by cysteine synthase: Cfla_1390.

[Cysteine biosynthesis, methionine => cysteine (module M00609, partly present)]
(1) L-Methionine => S-Adenosyl-L-methionine. Orthophosphate + Diphosphate + S-Adenosyl-L-methionine <=> ATP + L-Methionine + H2O (R00177, EC 2.5.1.6). Catalysed by S-adenosylmethionine synthetase: Cfla_1853.
(2) S-Adenosyl-L-methionine => S-Adenosyl-L-homocysteine. Reaction R10404. No gene is listed for this step.
(3) S-Adenosyl-L-homocysteine => S-Ribosyl-L-homocysteine. S-Adenosyl-L-homocysteine + H2O <=> S-Ribosyl-L-homocysteine + Adenine (R00194, EC 3.2.2.9). Catalysed by adenosylhomocysteine nucleosidase: Cfla_1299.
(4) S-Ribosyl-L-homocysteine => L-Homocysteine. S-Ribosyl-L-homocysteine <=> (S)-4,5-Dihydroxypentane-2,3-dione + L-Homocysteine (R01291, EC 4.4.1.21). Catalysed by S-ribosylhomocysteine lyase: Cfla_1300.
(5) L-Homocysteine => L-Cystathionine. Reaction R10305. No gene is listed for this step.
(6) L-Cystathionine <=> L-Cysteine. Reaction R01001. No gene is listed for this step.

[Further reactions]
  S-Adenosyl-L-methionine => S-Adenosylmethioninamine. S-Adenosyl-L-methionine + H+ <=> S-Adenosylmethioninamine + CO2 (R00178, EC 4.1.1.50). Catalysed by S-adenosylmethionine decarboxylase: Cfla_3500.
  S-Adenosylmethioninamine => 5'-Methylthioadenosine. S-Adenosylmethioninamine + Putrescine <=> 5'-Methylthioadenosine + Spermidine (R01920, EC 2.5.1.16). Catalysed by spermidine synthase: Cfla_3503.
  5'-Methylthioadenosine => 5-Methylthio-D-ribose. 5'-Methylthioadenosine + H2O <=> Adenine + 5-Methylthio-D-ribose (R01401, EC 3.2.2.9). Catalysed by adenosylhomocysteine nucleosidase: Cfla_1299.
  5'-Methylthioadenosine => S-Methyl-5-thio-D-ribose 1-phosphate. 5'-Methylthioadenosine + Orthophosphate <=> Adenine + S-Methyl-5-thio-D-ribose 1-phosphate (R01402, EC 2.4.2.28). Catalysed by purine-nucleoside/S-methyl-5'-thioadenosine phosphorylase / adenosine deaminase: Cfla_1599.
  L-Serine + L-Homocysteine => L-Cystathionine. L-Serine + L-Homocysteine <=> L-Cystathionine + H2O (R01290, EC 4.2.1.22). Catalysed by cystathionine beta-synthase: Cfla_0925.
  Methanethiol => L-Methionine. O-Acetyl-L-homoserine + Methanethiol <=> L-Methionine + Acetate (R00651, EC 2.5.1.49). Catalysed by O-acetylhomoserine (thiol)-lyase: Cfla_1380, Cfla_0610.
  L-Homoserine => O-Acetyl-L-homoserine. Acetyl-CoA + L-Homoserine <=> CoA + O-Acetyl-L-homoserine (R01776, EC 2.3.1.31). Catalysed by homoserine O-acetyltransferase/O-succinyltransferase: Cfla_0609.
  O-Acetyl-L-homoserine => L-Homocysteine. O-Acetyl-L-homoserine + Hydrogen sulfide <=> L-Homocysteine + Acetate (R01287, EC 2.5.1.49). Catalysed by O-acetylhomoserine (thiol)-lyase: Cfla_1380, Cfla_0610.
  O-Acetyl-L-homoserine => L-Homocysteine. O-Acetyl-L-homoserine + Thiosulfate + Thioredoxin + H+ <=> L-Homocysteine + Sulfite + Thioredoxin disulfide + Acetate (R02026). Catalysed by cystathionine gamma-synthase: Cfla_2311, Cfla_0937; O-acetylhomoserine (thiol)-lyase: Cfla_1380, Cfla_0610.
  O-Acetyl-L-homoserine => L-Cystathionine. O-Acetyl-L-homoserine + L-Cysteine <=> L-Cystathionine + Acetate (R03217, EC 2.5.1.48). Catalysed by cystathionine gamma-synthase: Cfla_2311, Cfla_0937.
  O-Succinyl-L-homoserine => 2-Oxobutanoate. O-Succinyl-L-homoserine + H2O <=> 2-Oxobutanoate + Succinate + Ammonia (R00999, EC 2.5.1.48). Catalysed by cystathionine gamma-synthase: Cfla_2311, Cfla_0937.
  2-Oxobutanoate <=> (S)-2-Aminobutanoate. (S)-2-Aminobutanoate + 2-Oxoglutarate <=> 2-Oxobutanoate + L-Glutamate (R10991, EC 2.6.1.42). Catalysed by branched-chain amino acid aminotransferase: Cfla_1780, Cfla_1168, Cfla_3604.
  O-Succinyl-L-homoserine => L-Homocysteine. O-Succinyl-L-homoserine + Hydrogen sulfide <=> L-Homocysteine + Succinate (R01288, EC 2.5.1.48, 2.5.1.-). Catalysed by cystathionine gamma-synthase: Cfla_2311, Cfla_0937; O-succinylhomoserine sulfhydrylase: Cfla_2947.
  L-Cysteine <=> Pyruvate. L-Cysteine + H2O <=> Hydrogen sulfide + Pyruvate + Ammonia (R00782, EC 4.4.1.13). Catalysed by cysteine-S-conjugate beta-lyase: Cfla_0099.
  3-Sulfino-L-alanine => 3-Sulfinylpyruvate. 3-Sulfino-L-alanine + 2-Oxoglutarate <=> 3-Sulfinylpyruvate + L-Glutamate (R02619, EC 2.6.1.1). Catalysed by aspartate aminotransferase: Cfla_2679.
  Mercaptopyruvate => 3-Mercaptolactate. 3-Mercaptolactate + NAD+ <=> Mercaptopyruvate + NADH + H+ (R03104, EC 1.1.1.27). Catalysed by L-lactate dehydrogenase: Cfla_1564.
  Mercaptopyruvate => Pyruvate. Mercaptopyruvate + Thioredoxin <=> Hydrogen sulfide + Pyruvate + Thioredoxin disulfide (R03105, EC 2.8.1.2). Catalysed by thiosulfate/3-mercaptopyruvate sulfurtransferase: Cfla_2596, Cfla_0454.
  L-Cysteine <=> Mercaptopyruvate. L-Cysteine + 2-Oxoglutarate <=> Mercaptopyruvate + Glutamate (R00896, EC 2.6.1.1). Catalysed by aspartate aminotransferase: Cfla_2679.
  L-Cysteate <=> 3-Sulfopyruvate. L-Cysteate + 2-Oxoglutarate <=> 3-Sulfopyruvate + L-Glutamate (R02433, EC 2.6.1.1). Catalysed by aspartate aminotransferase: Cfla_2679.
  L-Cystine => Thiocysteine. L-Cystine + H2O <=> Pyruvate + Ammonia + Thiocysteine (R02408, EC 4.4.1.13). Catalysed by cysteine-S-conjugate beta-lyase: Cfla_0099.
  O-Phospho-L-serine <=> 3-Phosphonooxypyruvate. O-Phospho-L-serine + 2-Oxoglutarate <=> 3-Phosphonooxypyruvate + L-Glutamate (R04173, EC 2.6.1.52). Catalysed by phosphoserine aminotransferase: Cfla_0771.
  3-Phosphonooxypyruvate <=> 3-Phospho-D-glycerate. 3-Phospho-D-glycerate + NAD+ <=> 3-Phosphonooxypyruvate + NADH + H+ (R01513, EC 1.1.1.95). Catalysed by D-3-phosphoglycerate dehydrogenase / 2-oxoglutarate reductase: Cfla_1571.
  O-Phospho-L-serine => L-Cysteine. O-Phospho-L-serine + Hydrogen sulfide <=> L-Cysteine + Orthophosphate (R07274, EC 2.5.1.47). Catalysed by cysteine synthase: Cfla_1390.
  (2R)-3-Sulfolactate <=> 3-Sulfopyruvate. (2R)-3-Sulfolactate + NAD+ <=> 3-Sulfopyruvate + NADH + H+ (R07136, EC 1.1.1.37). Catalysed by malate dehydrogenase: Cfla_2522.

[Compounds on the reference map, across all species]
S-Adenosyl-L-methionine; S-Adenosyl-L-homocysteine; Pyruvate; L-Alanine; L-Aspartate; Glutathione; Sulfate; L-Serine; L-Methionine; Sulfite; L-Cysteine; 2-Oxobutanoate; L-Homocysteine; 5'-Methylthioadenosine; 3-Phospho-D-glycerate; L-Homoserine; Hydrogen sulfide; Methanethiol; L-Aspartate 4-semialdehyde; L-Cystine; L-Cysteate; 3-Sulfino-L-alanine; D-Cysteine; Mercaptopyruvate; O-Acetyl-L-serine; O-Phospho-L-serine; O-Acetyl-L-homoserine; O-Phospho-L-homoserine; O-Succinyl-L-homoserine; S-Adenosylmethioninamine; 4-Methylthio-2-oxobutanoic acid; 1-Aminocyclopropane-1-carboxylate; L-Homocystine; Thiocysteine; Dehydroalanine; L-Cystathionine; (S)-2-Aminobutanoate; L-Methionine S-oxide; 4-Phospho-L-aspartate; 5-Methylthio-D-ribose; N-Formylmethionine; 3-Phosphonooxypyruvate; S-Inosyl-L-homocysteine; S-Ribosyl-L-homocysteine; S-Methyl-5-thio-D-ribose 1-phosphate; S-Methyl-5-thio-D-ribulose 1-phosphate; Nicotianamine; Aminoacyl-L-methionine; S-Glutathionyl-L-cysteine; 3-Sulfinylpyruvate; 3-Sulfopyruvate; 3-Mercaptolactate; S-Sulfo-L-cysteine; Ethylene; 3-(Methylthio)propanoate; Sulfur dioxide; 1-Deoxy-D-xylulose 5-phosphate; HSO3-; (S)-3-Sulfolactate; (2R)-3-Sulfolactate; 1,2-Dihydroxy-5-(methylthio)pent-1-en-3-one; 2,3-Diketo-5-methylthiopentyl-1-phosphate; 2-Hydroxy-3-keto-5-methylthiopentenyl-1-phosphate; N-Acyl-L-homoserine lactone; 5'-S-Methyl-5'-thioinosine; gamma-L-Glutamyl-L-2-aminobutyrate; Ophthalmate; S-Methyl-1-thio-D-xylulose 5-phosphate

[Modules complete in this genome]
  Cysteine biosynthesis, serine => cysteine (M00021)
  Methionine biosynthesis, aspartate => homoserine => methionine (M00017)

[Related pathways]
  Glycolysis / Gluconeogenesis; Alanine, aspartate and glutamate metabolism; Glycine, serine and threonine metabolism; Valine, leucine and isoleucine biosynthesis; Taurine and hypotaurine metabolism; Glutathione metabolism; Pyruvate metabolism; Propanoate metabolism; Pantothenate and CoA biosynthesis; Terpenoid backbone biosynthesis; Sulfur metabolism
